Organism: Mumia zhuanghuii. Proteins placed by automatic annotation (unreviewed entries).

Sub-pathway: D-alanine from L-alanine
Step 1 of 1: alanine racemase (EC 5.1.1.1). Genes: alr (FHE65_03815, A0A5C4MZI0), alr (FE697_014210, A0A5Q6RW73)
  L-alanine = D-alanine [RHEA:20249]

Pathway: D-alanine biosynthesis (amino-acid biosynthesis) in Mumia zhuanghuii.
